Organism: Ceratophyllum demersum
Source: MapMan bin assignment (PLAZA 5.0)

Methyltransferase (3):
CDE02G2727, CDE09G0515, CDE09G0765

MapMan bin: Protein homeostasis > protein repair
Identifier: 19.5
Parent bin: Protein homeostasis
Child terms with annotated genes: Protein homeostasis > protein repair > protein-L-isoaspartate methyltransferase (3)
